Heme O biosynthesis in Cephaloticoccus capnophilus

Class: Porphyrin-containing compound metabolism. Proteins placed by automatic annotation (unreviewed entries).

Sub-pathway: heme O from protoheme
Step 1 of 1: heme o synthase (EC 2.5.1.141). Genes: ctaB (AXK12_06140, A0A139SK66)
  heme b + (2E,6E)-farnesyl diphosphate + H2O = Fe(II)-heme o + diphosphate [RHEA:28070]
